Lipoprotein biosynthesis (signal peptide cleavage) in Muricoccus pecuniae

Class: Protein modification. Proteins placed by automatic annotation (unreviewed entries).

Other members. Genes: lspA (FHS87_000173, A0A840YC97), lspA (FHS87_003980, A0A840YLE1)
